Organism: Rubripirellula amarantea. Proteins placed by automatic annotation (unreviewed entries).

Sub-pathway: D-glyceraldehyde 3-phosphate and acetaldehyde from 2-deoxy-alpha-D-ribose 1-phosphate
Step 2 of 2: deoxyribose-phosphate aldolase (EC 4.1.2.4). Genes: deoC2 (Pla22_03850, A0A5C5WRF3)
  2-deoxy-D-ribose 5-phosphate = D-glyceraldehyde 3-phosphate + acetaldehyde [RHEA:12821]

Pathway: 2-deoxy-D-ribose 1-phosphate degradation (carbohydrate degradation) in Rubripirellula amarantea.
